# Glycerophospholipid metabolism - Gekko japonicus (Schlegel's Japanese gecko)
KEGG pathway gja00564
Organism: Gekko japonicus (Schlegel's Japanese gecko) (Eukaryotes > Animals > Reptiles > Squamata)
Projected from a reference pathway through KEGG orthologs, so not all of it need apply to this organism.
Class: Metabolism > Lipid metabolism

Phosphatidylcholine (PC) biosynthesis, choline => PC (module M00090, complete in this genome):
1. Choline => Choline phosphate. ATP + Choline <=> ADP + Choline phosphate (R01021, EC 2.7.1.32). Catalysed by choline/ethanolamine kinase: CHKB (107118350), CHKA (107125800).
2. Choline phosphate => CDP-choline. CTP + Choline phosphate <=> Diphosphate + CDP-choline (R01890, EC 2.7.7.15). Catalysed by choline-phosphate cytidylyltransferase: PCYT1B (107114022), PCYT1A (107122220).
3. CDP-choline => Phosphatidylcholine. CDP-choline + 1,2-Diacyl-sn-glycerol <=> CMP + Phosphatidylcholine (R01321, EC 2.7.8.2). Catalysed by diacylglycerol cholinephosphotransferase: CHPT1 (107119583); choline/ethanolamine phosphotransferase: CEPT1 (107114824).

Phosphatidylcholine (PC) biosynthesis, PE => PC (module M00091, complete in this genome):
1. Phosphatidylethanolamine => Phosphatidyl-N-methylethanolamine. S-Adenosyl-L-methionine + Phosphatidylethanolamine <=> S-Adenosyl-L-homocysteine + Phosphatidyl-N-methylethanolamine (R02056, EC 2.1.1.17). Catalysed by phosphatidylethanolamine/phosphatidyl-N-methylethanolamine N-methyltransferase: PEMT (107124237).
2. Phosphatidyl-N-methylethanolamine => Phosphatidyl-N-dimethylethanolamine. S-Adenosyl-L-methionine + Phosphatidyl-N-methylethanolamine <=> S-Adenosyl-L-homocysteine + Phosphatidyl-N-dimethylethanolamine (R03424, EC 2.1.1.71). Catalysed by phosphatidylethanolamine/phosphatidyl-N-methylethanolamine N-methyltransferase: PEMT.
3. Phosphatidyl-N-dimethylethanolamine => Phosphatidylcholine. S-Adenosyl-L-methionine + Phosphatidyl-N-dimethylethanolamine <=> S-Adenosyl-L-homocysteine + Phosphatidylcholine (R01320, EC 2.1.1.71). Catalysed by phosphatidylethanolamine/phosphatidyl-N-methylethanolamine N-methyltransferase: PEMT.

Phosphatidylethanolamine (PE) biosynthesis, ethanolamine => PE (module M00092, complete in this genome):
1. Ethanolamine => Ethanolamine phosphate. ATP + Ethanolamine <=> ADP + Ethanolamine phosphate (R01468, EC 2.7.1.82). Catalysed by ethanolamine kinase: ETNK2 (107107086), ETNK1 (107116330); choline/ethanolamine kinase: CHKB, CHKA.
2. Ethanolamine phosphate => CDP-ethanolamine. CTP + Ethanolamine phosphate <=> Diphosphate + CDP-ethanolamine (R02038, EC 2.7.7.14). Catalysed by ethanolamine-phosphate cytidylyltransferase: PCYT2 (107118135).
3. CDP-ethanolamine => Phosphatidylethanolamine. CDP-ethanolamine + 1,2-Diacyl-sn-glycerol <=> CMP + Phosphatidylethanolamine (R02057, EC 2.7.8.1). Catalysed by ethanolaminephosphotransferase: SELENOI (107113805), 107122361; choline/ethanolamine phosphotransferase: CEPT1.

Phosphatidylethanolamine (PE) biosynthesis, PA => PS => PE (module M00093, partly present):
1. Phosphatidate => CDP-diacylglycerol. CTP + Phosphatidate <=> Diphosphate + CDP-diacylglycerol (R01799, EC 2.7.7.41). Catalysed by phosphatidate cytidylyltransferase: CDS1 (107114184), CDS2 (107118759).
2. CDP-diacylglycerol => Phosphatidylserine. Reaction R01800. No gene is listed for this step.
3. Phosphatidylserine => Phosphatidylethanolamine. Phosphatidylserine <=> Phosphatidylethanolamine + CO2 (R02055, EC 4.1.1.65). Catalysed by phosphatidylserine decarboxylase: PISD (107115109).

Further reactions:
- Choline => Acetylcholine. Acetyl-CoA + Choline <=> CoA + Acetylcholine (R01023, EC 2.3.1.6). Catalysed by choline O-acetyltransferase: CHAT (107124840).
- Acetylcholine => Choline. Acetylcholine + H2O <=> Choline + Acetate (R01026, EC 3.1.1.7). Catalysed by acetylcholinesterase: 107107653, 107107654, ACHE (107124438), 107125848.
- Choline phosphate => Choline. Choline phosphate + H2O <=> Choline + Orthophosphate (R06871, EC 3.1.3.75). Catalysed by phosphoethanolamine/phosphocholine phosphatase: PHOSPHO1 (107108721).
- Phosphatidylcholine => Phosphatidate. Phosphatidylcholine + H2O <=> Phosphatidate + Choline (R01310, EC 3.1.4.4). Catalysed by phospholipase D1/2: PLD1 (107113860), PLD2 (107124417); phospholipase D3/4: PLD3 (107107361), 107111239.
- Phosphatidate => 1,2-Diacyl-sn-glycerol. Phosphatidate + H2O <=> 1,2-Diacyl-sn-glycerol + Orthophosphate (R02239, EC 3.1.3.4). Catalysed by phospholipid phosphatase: 107116100, PLPP1 (107120510), PLPP2 (107120594), PLPP3 (107124049); phosphatidate phosphatase LPIN: LPIN1 (107106226), LPIN3 (107109664), LPIN2 (107118006); diacylglycerol diphosphate phosphatase / phosphatidate phosphatase: PLPP4 (107121360), PLPP5 (107122042).
- 1,2-Diacyl-sn-glycerol => Phosphatidate. ATP + 1,2-Diacyl-sn-glycerol <=> ADP + Phosphatidate (R02240, EC 2.7.1.107). Catalysed by diacylglycerol kinase (ATP): DGKA (107105846), 107106673, DGKZ (107107253), 107108497, DGKB (107112352), 107114957, DGKQ (107115656), 107119804, DGKI (107121729), DGKD (107123567), DGKE (107124593).
- Phosphatidylcholine => 1-Acyl-sn-glycero-3-phosphocholine. Phosphatidylcholine + H2O <=> 1-Acyl-sn-glycero-3-phosphocholine + Fatty acid (R01315, EC 3.1.1.4). Catalysed by secretory phospholipase A2: 107109286, PLA2G12B (107109537), 107112450, 107112957, 107115991, PLA2G3 (107116264), PROCA1 (107119393), 107122269, PLA2G12A (107123158), PLA2G1B (107126083); phospholipase B1, membrane-associated: PLB1 (107124490); cytosolic phospholipase A2: 107106952, PLA2G4F (107108204), 107108206, 107108207, 107111822, PLA2G4C (107119252), 107119840, 107119841, 107119842, 107119848, PLA2G4A (107121969); HRAS-like suppressor 3: 107117060, 107118252, 107118253, 107118257, 107118265, 107118670, 107125958.
- 1-Acyl-sn-glycero-3-phosphocholine => Phosphatidylcholine. Acyl-CoA + 1-Acyl-sn-glycero-3-phosphocholine <=> CoA + Phosphatidylcholine (R01318, EC 2.3.1.23). Catalysed by lysophosphatidylcholine acyltransferase / lyso-PAF acetyltransferase: LPCAT2 (107108346), LPCAT1 (107123976); lysophospholipid acyltransferase: LPCAT4 (107111733); lysophospholipid acyltransferase 5: LPCAT3 (107116802).
- Phosphatidylcholine => 2-Acyl-sn-glycero-3-phosphocholine. Phosphatidylcholine + H2O <=> 2-Acyl-sn-glycero-3-phosphocholine + Fatty acid (R01316, EC 3.1.1.32). Catalysed by HRAS-like suppressor 3: 107117060, 107118252, 107118253, 107118257, 107118265, 107118670, 107125958.
- Phosphatidylcholine => 1-Acyl-sn-glycero-3-phosphocholine. Phosphatidylcholine + Sterol <=> 1-Acyl-sn-glycero-3-phosphocholine + Steryl ester (R02114, EC 2.3.1.43). Catalysed by lecithin-cholesterol acyltransferase: LCAT (107108015).
- 1-Acyl-sn-glycero-3-phosphocholine => sn-Glycero-3-phosphocholine. 1-Acyl-sn-glycero-3-phosphocholine + H2O <=> sn-Glycero-3-phosphocholine + Fatty acid (R02746, EC 3.1.1.5). Catalysed by lysophospholipase I: LYPLA1 (107123702); lysophospholipase III: PLA2G15 (107113369); phospholipase B1, membrane-associated: PLB1; lysophospholipid hydrolase: PNPLA7 (107120412), PNPLA6 (107123128).
- sn-Glycero-3-phosphocholine => sn-Glycerol 3-phosphate + Choline. sn-Glycero-3-phosphocholine + H2O <=> Choline + sn-Glycerol 3-phosphate (R01030, EC 3.1.4.2). Catalysed by glycerophosphocholine phosphodiesterase GPCPD1: GPCPD1 (107107082); glycerophosphocholine phosphodiesterase: GDPD5 (107116308).
- sn-Glycerol 3-phosphate <=> Glycerone phosphate. sn-Glycerol 3-phosphate + NAD+ <=> Glycerone phosphate + NADH + H+ (R00842, EC 1.1.1.8). Catalysed by glycerol-3-phosphate dehydrogenase (NAD+): GPD1L (107116500), GPD1 (107122513), 107125582.
- Glycerone phosphate => Acylglycerone phosphate. Acyl-CoA + Glycerone phosphate <=> CoA + Acylglycerone phosphate (R01013, EC 2.3.1.42). Catalysed by glyceronephosphate O-acyltransferase: GNPAT (107113461).
- 1-Acyl-sn-glycerol 3-phosphate => Phosphatidate. Phosphatidate + CoA <=> 1-Acyl-sn-glycerol 3-phosphate + Acyl-CoA (R02241, EC 2.3.1.51). Catalysed by lysophosphatidate acyltransferase: AGPAT1 (107107509), 107107627, 107112961, AGPAT2 (107113010); lysocardiolipin and lysophospholipid acyltransferase: LCLAT1 (107122962); lysophospholipid acyltransferase 1/2: MBOAT2 (107107185), MBOAT1 (107121910); lysophosphatidic acid acyltransferase / lysophosphatidylinositol acyltransferase: AGPAT3 (107109240), AGPAT4 (107113334); lysophosphatidiate acyltransferase: AGPAT5 (107113279).
- sn-Glycerol 3-phosphate <=> Glycerone phosphate. sn-Glycerol 3-phosphate + FAD <=> Glycerone phosphate + FADH2 (R00848, EC 1.1.5.3). Catalysed by glycerol-3-phosphate dehydrogenase: GPD2 (107110762).
- sn-Glycerol 3-phosphate => 1-Acyl-sn-glycerol 3-phosphate. sn-Glycerol 3-phosphate + Acyl-CoA <=> 1-Acyl-sn-glycerol 3-phosphate + CoA (R00851, EC 2.3.1.15). Catalysed by glycerol-3-phosphate O-acyltransferase 1/2: GPAM (107116911); glycerol-3-phosphate O-acyltransferase 3/4: GPAT4 (107107813), 107116056, 107116062.
- Phosphatidylcholine => Phosphatidylserine. Phosphatidylcholine + L-Serine <=> Phosphatidylserine + Choline (R07377). Catalysed by phosphatidylserine synthase 1: PTDSS1 (107109271).
- Phosphatidylserine => 2-Acyl-sn-glycero-3-phosphoserine. Phosphatidylserine + H2O <=> 2-Acyl-sn-glycero-3-phosphoserine + Fatty acid (R04034, EC 3.1.1.111, 3.1.1.32). Catalysed by phosphatidylserine sn-1 acylhydrolase: PLA1A (107109383); HRAS-like suppressor 3: 107117060, 107118252, 107118253, 107118257, 107118265, 107118670, 107125958.
- 2-Acyl-sn-glycero-3-phosphocholine => sn-Glycero-3-phosphocholine. 2-Acyl-sn-glycero-3-phosphocholine + H2O <=> sn-Glycero-3-phosphocholine + Fatty acid (R02747, EC 3.1.1.5). Catalysed by lysophospholipase II: LYPLA2 (107112545); phospholipase B1, membrane-associated: PLB1; lysophospholipid hydrolase: PNPLA7, PNPLA6.
- Phosphatidylethanolamine => Phosphatidate. Phosphatidylethanolamine + H2O <=> Ethanolamine + Phosphatidate (R02051, EC 3.1.4.4). Catalysed by phospholipase D1/2: PLD1, PLD2; phospholipase D3/4: PLD3, 107111239.
- Phosphatidylethanolamine => Ethanolamine phosphate + 1,2-Diacyl-sn-glycerol. Phosphatidylethanolamine + H2O <=> 1,2-Diacyl-sn-glycerol + Ethanolamine phosphate (R02052, EC 3.1.4.62). Catalysed by sphingomyelin synthase / ceramide phosphoethanolamine synthase / phosphatidylethanolamine phospholipase C: SGMS1 (107108743), SGMS2 (107123168); ceramide phosphoethanolamine synthase / phosphatidylethanolamine phospholipase C: SAMD8 (107111398).
- Ethanolamine phosphate => Acetaldehyde. Ethanolamine phosphate + H2O <=> Acetaldehyde + Ammonia + Orthophosphate (R00748, EC 4.2.3.2). Catalysed by ethanolamine-phosphate phospho-lyase: ETNPPL (107123225).
- Ethanolamine phosphate => N-Methylethanolamine phosphate. S-Adenosyl-L-methionine + Ethanolamine phosphate <=> S-Adenosyl-L-homocysteine + N-Methylethanolamine phosphate (R02037, EC 2.1.1.103). Catalysed by phosphoethanolamine N-methyltransferase: 107121086.
- N-Methylethanolamine phosphate => Phosphodimethylethanolamine. S-Adenosyl-L-methionine + N-Methylethanolamine phosphate <=> S-Adenosyl-L-homocysteine + Phosphodimethylethanolamine (R06868, EC 2.1.1.103). Catalysed by phosphoethanolamine N-methyltransferase: 107121086.
- Phosphodimethylethanolamine => Choline phosphate. S-Adenosyl-L-methionine + Phosphodimethylethanolamine <=> S-Adenosyl-L-homocysteine + Choline phosphate (R06869, EC 2.1.1.103). Catalysed by phosphoethanolamine N-methyltransferase: 107121086.
- Ethanolamine phosphate => Ethanolamine. Ethanolamine phosphate + H2O <=> Ethanolamine + Orthophosphate (R06870, EC 3.1.3.75). Catalysed by phosphoethanolamine/phosphocholine phosphatase: PHOSPHO1.
- Phosphatidylethanolamine => 1-Acyl-sn-glycero-3-phosphoethanolamine. Phosphatidylethanolamine + H2O <=> 1-Acyl-sn-glycero-3-phosphoethanolamine + Fatty acid (R02053, EC 3.1.1.4). Catalysed by secretory phospholipase A2: 107109286, PLA2G12B, 107112450, 107112957, 107115991, PLA2G3, PROCA1, 107122269, PLA2G12A, PLA2G1B; phospholipase B1, membrane-associated: PLB1; cytosolic phospholipase A2: 107106952, PLA2G4F, 107108206, 107108207, 107111822, PLA2G4C, 107119840, 107119841, 107119842, 107119848, PLA2G4A; HRAS-like suppressor 3: 107117060, 107118252, 107118253, 107118257, 107118265, 107118670, 107125958.
- 1-Acyl-sn-glycero-3-phosphoethanolamine => sn-Glycero-3-phosphoethanolamine. 1-Acyl-sn-glycero-3-phosphoethanolamine + H2O <=> Fatty acid + sn-Glycero-3-phosphoethanolamine (R03416, EC 3.1.1.5). Catalysed by lysophospholipase I: LYPLA1; phospholipase B1, membrane-associated: PLB1; lysophospholipid hydrolase: PNPLA7, PNPLA6.
- sn-Glycero-3-phosphoethanolamine => Ethanolamine + sn-Glycerol 3-phosphate. sn-Glycero-3-phosphoethanolamine + H2O <=> Ethanolamine + sn-Glycerol 3-phosphate (R01470, EC 3.1.4.2). Catalysed by glycerophosphocholine phosphodiesterase GPCPD1: GPCPD1; glycerophosphocholine phosphodiesterase: GDPD5.
- 1-Acyl-sn-glycero-3-phosphoethanolamine => Phosphatidylethanolamine. Phosphatidylethanolamine + CoA <=> 1-Acyl-sn-glycero-3-phosphoethanolamine + Acyl-CoA (R04480, EC 2.3.1.23). Catalysed by lysophospholipid acyltransferase: LPCAT4; lysophospholipid acyltransferase 5: LPCAT3; lysophospholipid acyltransferase 1/2: MBOAT2, MBOAT1.
- Phosphatidylethanolamine => 2-Acyl-sn-glycero-3-phosphoethanolamine. Phosphatidylethanolamine + H2O <=> 2-Acyl-sn-glycero-3-phosphoethanolamine + Fatty acid (R02054, EC 3.1.1.32). Catalysed by HRAS-like suppressor 3: 107117060, 107118252, 107118253, 107118257, 107118265, 107118670, 107125958.
- 2-Acyl-sn-glycero-3-phosphoethanolamine => sn-Glycero-3-phosphoethanolamine. 2-Acyl-sn-glycero-3-phosphoethanolamine + H2O <=> Fatty acid + sn-Glycero-3-phosphoethanolamine (R03417, EC 3.1.1.5). Catalysed by lysophospholipase II: LYPLA2; phospholipase B1, membrane-associated: PLB1; lysophospholipid hydrolase: PNPLA7, PNPLA6.
- Phosphatidylethanolamine => Phosphatidylserine. Phosphatidylethanolamine + L-Serine <=> Phosphatidylserine + Ethanolamine (R07376, EC 2.7.8.29). Catalysed by phosphatidylserine synthase 2: PTDSS2 (107118380).
- CDP-diacylglycerol => Phosphatidylglycerophosphate. CDP-diacylglycerol + sn-Glycerol 3-phosphate <=> CMP + Phosphatidylglycerophosphate (R01801, EC 2.7.8.5). Catalysed by CDP-diacylglycerol---glycerol-3-phosphate 3-phosphatidyltransferase: PGS1 (107115308).
- CDP-diacylglycerol + Phosphatidylglycerol => Cardiolipin. Phosphatidylglycerol + CDP-diacylglycerol <=> Cardiolipin + CMP (R02030, EC 2.7.8.41). Catalysed by cardiolipin synthase (CMP-forming): CRLS1 (107115729).
- Monolysocardiolipin => Cardiolipin. Acyl-CoA + Monolysocardiolipin <=> CoA + Cardiolipin (R09037, EC 2.3.1.-). Catalysed by monolysocardiolipin acyltransferase: TAFAZZIN (107105571); lysocardiolipin and lysophospholipid acyltransferase: LCLAT1.
- CDP-diacylglycerol => 1-Phosphatidyl-D-myo-inositol. CDP-diacylglycerol + myo-Inositol <=> CMP + 1-Phosphatidyl-D-myo-inositol (R01802, EC 2.7.8.11). Catalysed by CDP-diacylglycerol--inositol 3-phosphatidyltransferase: CDIPT (107117423).
- 1-Acylglycerophosphoinositol => 1-Phosphatidyl-D-myo-inositol. Acyl-CoA + 1-Acylglycerophosphoinositol <=> CoA + 1-Phosphatidyl-D-myo-inositol (R09034, EC 2.3.1.-). Catalysed by lysocardiolipin and lysophospholipid acyltransferase: LCLAT1; lysophospholipid acyltransferase 7: MBOAT7 (107113161); lysophosphatidic acid acyltransferase / lysophosphatidylinositol acyltransferase: AGPAT3, AGPAT4.
- 1-Acyl-sn-glycero-3-phosphoserine => Phosphatidylserine. Acyl-CoA + 1-Acyl-sn-glycero-3-phosphoserine <=> CoA + Phosphatidylserine (R09035, EC 2.3.1.-). Catalysed by lysophospholipid acyltransferase: LPCAT4; lysophospholipid acyltransferase 5: LPCAT3; lysophospholipid acyltransferase 1/2: MBOAT2, MBOAT1.
- 1-Acyl-sn-glycero-3-phosphoglycerol => Phosphatidylglycerol. Acyl-CoA + 1-Acyl-sn-glycero-3-phosphoglycerol <=> CoA + Phosphatidylglycerol (R09036, EC 2.3.1.-). Catalysed by lysophosphatidylcholine acyltransferase / lyso-PAF acetyltransferase: LPCAT2, LPCAT1; lysophospholipid acyltransferase: LPCAT4; lysocardiolipin and lysophospholipid acyltransferase: LCLAT1; lysophosphatidylglycerol acyltransferase 1: LPGAT1 (107124219).

Modules complete in this genome:
- Phosphatidylcholine (PC) biosynthesis, choline => PC (M00090)
- Phosphatidylcholine (PC) biosynthesis, PE => PC (M00091)
- Phosphatidylethanolamine (PE) biosynthesis, ethanolamine => PE (M00092)
